Pathway: Two-component system - Crassaminicella indica
KEGG pathway cras02020
Organism: Crassaminicella indica (Prokaryotes > Bacteria > Clostridia > Crassaminicella)
Genes are placed on KEGG's reference pathway by orthology. The organism may not use every step.
Class: Environmental Information Processing > Signal transduction

## Interactions and regulation (reference wiring, genes placed by orthology)
- Orthophosphate is linked to KVH43_04970 [phoR]/KVH43_10770 [phoR] (relation type not given).
- KVH43_04970 [phoR]/KVH43_10770 [phoR] activates KVH43_04965 [phoB1]/KVH43_10765 [phoB1] by phosphorylation.
- KVH43_10500 [degS] activates KVH43_10505 [degU] by phosphorylation.
- KVH43_04435 [vicK] activates KVH43_04440 [vicR] by phosphorylation.
- rpoN induces expression of KVH43_11635 [pilA].
- KVH43_08800 [braS] activates KVH43_08830 [braR] by phosphorylation.
- KVH43_08830 [braR] induces expression of KVH43_08820 [bceA] and KVH43_08825 [bceB].
- The complex of KVH43_12365 [cheA]/KVH43_12720 [cheA] + KVH43_02080 [mcp] group (KVH43_02080 [mcp], KVH43_02360 [mcp], KVH43_06140 [mcp], KVH43_09415 [mcp]) + KVH43_10490 [cheW]/KVH43_12360 [cheW]/KVH43_12740 [cheW] activates KVH43_12420 [cheY], cheB/KVH43_12370 [cheB] and KVH43_01965 [cheV] by phosphorylation.
- cheB/KVH43_12370 [cheB] inhibits KVH43_02080 [mcp] group by demethylation.
- KVH43_11940 [cheR]/KVH43_12745 [cheR] activates KVH43_02080 [mcp] group by methylation.
- KVH43_08750 [nisK] activates KVH43_08745 [nisR] by phosphorylation.
- KVH43_08745 [nisR] induces expression of KVH43_13035 [lanB], KVH43_13015 [lanC], KVH43_08750 [nisK], KVH43_08745 [nisR], KVH43_08730 [nisF], KVH43_08735 [nisE] and KVH43_08740 [nisG].
- KVH43_07285 [lytS] activates KVH43_07290 [lytT] by phosphorylation.
- KVH43_02010 [malR] induces expression of KVH43_02005 [ME2]/KVH43_06005 [ME2] and KVH43_02000 [maeN].
- Pyruvate activates KVH43_05095 [pyrS].
- KVH43_05095 [pyrS] activates KVH43_05100 [pyrR] by phosphorylation.
- L-Glutamine is linked to KVH43_08770 [glnK]/KVH43_13080 [glnK] (relation type not given).
- KVH43_08770 [glnK]/KVH43_13080 [glnK] activates KVH43_08775 [glnL]/KVH43_13085 [glnL] by phosphorylation.
- KVH43_08775 [glnL]/KVH43_13085 [glnL] induces expression of glsA.
- KVH43_07085 [flgM] inhibits KVH43_12340 [fliA].

## Genes
- KVH43_04970: cell wall metabolism sensor histidine kinase WalK [K07636; EC 2.7.13.3]
- KVH43_10770: cell wall metabolism sensor histidine kinase WalK [K07636; EC 2.7.13.3]
- KVH43_04965: response regulator transcription factor [K07658]
- KVH43_10765: response regulator transcription factor [K07658]
- KVH43_04150: phosphate ABC transporter substrate-binding protein [K02040]
- KVH43_10775: phosphate ABC transporter substrate-binding protein [K02040]
- KVH43_08475: response regulator transcription factor [K07770]
- KVH43_07125: flagellin [K02406]
- KVH43_07135: flagellin [K02406]
- KVH43_12340: FliA/WhiG family RNA polymerase sigma factor [K02405]
- KVH43_12445: flagellar motor protein [K02556]
- KVH43_04955: tripartite tricarboxylate transporter permease [K07793]
- KVH43_04945: tripartite tricarboxylate transporter substrate binding protein [K07795]
- KVH43_04435: cell wall metabolism sensor histidine kinase WalK [K07652; EC 2.7.13.3]
- KVH43_04440: response regulator transcription factor [K07668]
- dnaA (KVH43_04725): chromosomal replication initiator protein DnaA [K02313]
- KVH43_08820: ABC transporter ATP-binding protein [K11631]
- KVH43_08825: ABC transporter permease [K11632]
- KVH43_08800: sensor histidine kinase [K19081; EC 2.7.13.3]
- KVH43_08830: response regulator transcription factor [K19082]
- KVH43_05355: M15 family metallopeptidase [K07260; EC 3.4.17.14]
- KVH43_08750: HAMP domain-containing histidine kinase [K20487; EC 2.7.13.3]
- KVH43_08745: response regulator transcription factor [K20488]
- KVH43_13035: lantibiotic dehydratase [K20483; EC 3.13.2.4]
- KVH43_13015: lanthionine synthetase C family protein [K20484; EC 3.13.2.4]
- KVH43_08730: lantibiotic protection ABC transporter ATP-binding protein [K20490]
- KVH43_08735: lantibiotic immunity ABC transporter MutE/EpiE family permease subunit [K20491]
- KVH43_08740: lantibiotic immunity ABC transporter MutG family permease subunit [K20492]
- spo0A (KVH43_11865): sporulation transcription factor Spo0A [K07699]
- KVH43_02010: response regulator [K11615]
- KVH43_02005: NAD-dependent malic enzyme [K00027; EC 1.1.1.38]
- KVH43_06005: NADP-dependent malic enzyme [K00027; EC 1.1.1.38]
- KVH43_02000: 2-hydroxycarboxylate transporter family protein [K11616]
- KVH43_07285: histidine kinase [K07704; EC 2.7.13.3]
- KVH43_07290: LytTR family DNA-binding domain-containing protein [K07705]
- KVH43_05095: sensor histidine kinase [K27884; EC 2.7.13.3]
- KVH43_05100: LytTR family DNA-binding domain-containing protein [K27885]
- csrA (KVH43_07115): carbon storage regulator CsrA [K03563]
- KVH43_07130: carbon storage regulator [K03563]
- KVH43_10500: sensor histidine kinase [K07777; EC 2.7.13.3]
- KVH43_10505: response regulator transcription factor [K07692]
- KVH43_01105: glutamine synthetase [K01915; EC 6.3.1.2]
- glnA (KVH43_01305): type I glutamate--ammonia ligase [K01915; EC 6.3.1.2]
- atoD (KVH43_03055): acetate CoA-transferase subunit alpha [K01034; EC 2.8.3.8, 2.8.3.9]
- atoD (KVH43_08025): acetate CoA-transferase subunit alpha [K01034; EC 2.8.3.8, 2.8.3.9]
- KVH43_03050: 3-oxoacid CoA-transferase subunit B [K01035; EC 2.8.3.8, 2.8.3.9]
- KVH43_08030: CoA transferase subunit B [K01035; EC 2.8.3.8, 2.8.3.9]
- KVH43_08020: short-chain fatty acid transporter [K02106]
- KVH43_03485: acetyl-CoA C-acetyltransferase [K00626; EC 2.3.1.9]
- rpoN (KVH43_09945): RNA polymerase factor sigma-54 [K03092]
- KVH43_11635: type II secretion system protein [K02650]
- KVH43_11940: protein-glutamate O-methyltransferase CheR [K00575; EC 2.1.1.80]
- KVH43_12745: tetratricopeptide repeat protein [K00575; EC 2.1.1.80]
- KVH43_02080: methyl-accepting chemotaxis protein [K03406]
- KVH43_02360: MCP four helix bundle domain-containing protein [K03406]
- KVH43_06140: methyl-accepting chemotaxis protein [K03406]
- KVH43_09415: methyl-accepting chemotaxis protein [K03406]
- KVH43_10490: chemotaxis protein CheW [K03408]
- KVH43_12360: chemotaxis protein CheW [K03408]
- KVH43_12740: chemotaxis protein CheW [K03408]
- KVH43_12365: chemotaxis protein CheA [K03407; EC 2.7.13.3]
- KVH43_12720: response regulator [K03407; EC 2.7.13.3]
- KVH43_12420: response regulator [K03413]
- KVH43_12370: chemotaxis response regulator protein-glutamate methylesterase [K03412; EC 3.1.1.61, 3.5.1.44]
- cheB (KVH43_12715): chemotaxis-specific protein-glutamate methyltransferase CheB [K03412; EC 3.1.1.61, 3.5.1.44]
- KVH43_01965: chemotaxis protein [K03415]
- KVH43_08770: GHKL domain-containing protein [K07717; EC 2.7.13.3]
- KVH43_13080: sensor histidine kinase [K07717; EC 2.7.13.3]
- KVH43_08775: response regulator [K07719]
- KVH43_13085: response regulator [K07719]
- glsA (KVH43_04185): glutaminase A [K01425; EC 3.5.1.2]
- wecB (KVH43_03075): UDP-N-acetylglucosamine 2-epimerase (non-hydrolyzing) [K01791; EC 5.1.3.14]
- KVH43_07085: flagellar biosynthesis anti-sigma factor FlgM [K02398]
